Histidine biosynthesis in Megamonas hypermegale NCTC10570

Genome GCF_900187035.1 (Negativicutes); 10 of 11 orthologous groups present.

- PrsA, Phosphoribosylpyrophosphate synthetase (COG0462; EC 2.7.6.1): CKV65_RS10180 (WP_027890007.1, 324 aa)
- HisG, ATP phosphoribosyltransferase (COG0040; EC 2.4.2.17): CKV65_RS05400 (WP_027889775.1, 220 aa)
- HisI2, Phosphoribosyl-ATP pyrophosphohydrolase (COG0140; EC 3.6.1.31): CKV65_RS05435 (WP_036254492.1, 235 aa)
- HisI1, Phosphoribosyl-AMP cyclohydrolase (COG0139; EC 3.5.4.19): CKV65_RS05435 (WP_036254492.1, 235 aa)
- HisA, Phosphoribosylformimino-5-aminoimidazole carboxamide ribonucleotide (ProFAR) isomerase (COG0106; EC 5.3.1.16): CKV65_RS05425 (WP_027889770.1, 243 aa)
- HisF, Imidazole glycerol-phosphate, synthase subunit (COG0107; EC 4.3.2.10): CKV65_RS05430 (WP_027889769.1, 252 aa)
- HisH, Imidazole glycerol-phosphate synthase, glutamine amidotransferase subunit (COG0118; EC 4.3.2.10): CKV65_RS05420 (WP_027889771.1, 204 aa)
- HisB2, Imidazole glycerol-phosphate dehydratase (COG0131; EC 4.2.1.19): CKV65_RS05415 (WP_027889772.1, 200 aa)
- HIS2, Histidinol phosphatase, PHP family (COG1387; EC 3.1.3.15): CKV65_RS00395 (WP_027890393.1, 256 aa), CKV65_RS02205 (WP_027889272.1, 261 aa), CKV65_RS08780 (WP_027890522.1, 283 aa), CKV65_RS09335 (WP_027889062.1, 235 aa)
- HisD, Histidinol dehydrogenase (COG0141; EC 1.1.1.23): CKV65_RS05405 (WP_027889774.1, 449 aa)
Not found in this genome: HisB1/GmhB (COG0241)
